A KEGG organism pathway
Organism: Aquarana catesbeiana (American bullfrog) (Eukaryotes > Animals > Amphibians > Anura)
Projected from a reference pathway through KEGG orthologs, so not all of it need apply to this organism.

Reaction sequence 1:
(1) L-Glutamate => 4-Aminobutanoate. L-Glutamate <=> 4-Aminobutanoate + CO2 (R00261, EC 4.1.1.15). Catalysed by glutamate decarboxylase: GAD2 (141144280), 141147006.
(2) 4-Aminobutanoate <=> Succinate semialdehyde. 4-Aminobutanoate + 2-Oxoglutarate <=> Succinate semialdehyde + L-Glutamate (R01648, EC 2.6.1.19). Catalysed by 4-aminobutyrate aminotransferase / (S)-3-amino-2-methylpropionate transaminase: ABAT (141146609).
(3) Succinate semialdehyde => Succinate. Succinate semialdehyde + NAD+ + H2O <=> Succinate + NADH + H+ (R00713, EC 1.2.1.24). Catalysed by succinate-semialdehyde dehydrogenase: ALDH5A1 (141144980).

Further reactions:
- L-Glutamate <=> Ammonia + 2-Oxoglutarate. L-Glutamate + NAD+ + H2O <=> 2-Oxoglutarate + Ammonia + NADH + H+ (R00243, EC 1.4.1.3). Catalysed by glutamate dehydrogenase (NAD(P)+): 141106199.
- L-Glutamate <=> Ammonia + 2-Oxoglutarate. L-Glutamate + NADP+ + H2O <=> 2-Oxoglutarate + Ammonia + NADPH + H+ (R00248, EC 1.4.1.3). Catalysed by glutamate dehydrogenase (NAD(P)+): 141106199.
- L-Glutamate => L-Glutamine. ATP + L-Glutamate + Ammonia <=> ADP + Orthophosphate + L-Glutamine (R00253, EC 6.3.1.2). Catalysed by glutamine synthetase: 141108259.
- L-Glutamine => Ammonia + L-Glutamate. L-Glutamine + H2O <=> L-Glutamate + Ammonia (R00256, EC 3.5.1.2, 6.3.5.5). Catalysed by glutaminase: GLS2 (141127450), GLS (141146693); carbamoyl-phosphate synthase / aspartate carbamoyltransferase / dihydroorotase: CAD (141138997).
- Ammonia => Carbamoyl phosphate. 2 ATP + Ammonia + CO2 + H2O <=> 2 ADP + Orthophosphate + Carbamoyl phosphate (R00149, EC 6.3.4.16). Catalysed by carbamoyl-phosphate synthase (ammonia): CPS1 (141146854).
- L-Glutamine => Carbamoyl phosphate. 2 ATP + L-Glutamine + HCO3- + H2O <=> 2 ADP + Orthophosphate + L-Glutamate + Carbamoyl phosphate (R00575, EC 6.3.5.5). Catalysed by carbamoyl-phosphate synthase / aspartate carbamoyltransferase / dihydroorotase: CAD.
- 2-Oxoglutaramate => 2-Oxoglutarate. 2-Oxoglutaramate + H2O <=> 2-Oxoglutarate + Ammonia (R00269, EC 3.5.1.3). Catalysed by omega-amidase: NIT2 (141129141).
- L-Glutamine => 5-Phosphoribosylamine. 5-Phosphoribosylamine + Diphosphate + L-Glutamate <=> L-Glutamine + 5-Phospho-alpha-D-ribose 1-diphosphate + H2O (R01072, EC 2.4.2.14). Catalysed by amidophosphoribosyltransferase: PPAT (141114572).
- (S)-1-Pyrroline-5-carboxylate <=> L-Glutamate. (S)-1-Pyrroline-5-carboxylate + NAD+ + 2 H2O <=> L-Glutamate + NADH + H+ (R00707, EC 1.2.1.88). Catalysed by 1-pyrroline-5-carboxylate dehydrogenase: ALDH4A1 (141110253).
- (S)-1-Pyrroline-5-carboxylate <=> L-Glutamate. (S)-1-Pyrroline-5-carboxylate + NADP+ + 2 H2O <=> L-Glutamate + NADPH + H+ (R00708, EC 1.2.1.88). Catalysed by 1-pyrroline-5-carboxylate dehydrogenase: ALDH4A1.
- Citrate => beta-Citryl-L-glutamate. ATP + Citrate + L-Glutamate <=> ADP + Orthophosphate + beta-Citryl-L-glutamate (R10677, EC 6.3.1.17). Catalysed by beta-citrylglutamate/N-acetylaspartylglutamate synthase: RIMKLB (141105844).
- L-Alanine => Pyruvate. L-Alanine + Glyoxylate <=> Pyruvate + Glycine (R00369, EC 2.6.1.44). Catalysed by alanine-glyoxylate transaminase / (R)-3-amino-2-methylpropionate-pyruvate transaminase: AGXT2 (141132498); alanine-glyoxylate transaminase / serine-glyoxylate transaminase / serine-pyruvate transaminase: AGXT (141139517).
- 2-Oxosuccinamate => Oxaloacetate. 2-Oxosuccinamate + H2O <=> Oxaloacetate + Ammonia (R00348, EC 3.5.1.3). Catalysed by omega-amidase: NIT2.
- L-Aspartate <=> Oxaloacetate. L-Aspartate + 2-Oxoglutarate <=> Oxaloacetate + L-Glutamate (R00355, EC 2.6.1.1). Catalysed by aspartate aminotransferase, cytoplasmic: GOT1 (141105605), 141133104; aspartate aminotransferase, mitochondrial: GOT2 (141112654).
- L-Aspartate => Oxaloacetate. L-Aspartate + H2O + Oxygen <=> Oxaloacetate + Ammonia + Hydrogen peroxide (R00357, EC 1.4.3.2). Catalysed by L-amino-acid oxidase: 141110997.
- D-Aspartate => Oxaloacetate. D-Aspartate + H2O + Oxygen <=> Oxaloacetate + Ammonia + Hydrogen peroxide (R00359, EC 1.4.3.1). Catalysed by D-aspartate oxidase: DDO (141140186).
- L-Asparagine => L-Aspartate. L-Asparagine + H2O <=> L-Aspartate + Ammonia (R00485, EC 3.5.1.1). Catalysed by L-asparaginase / beta-aspartyl-peptidase: 141140011, ASRGL1 (141140031).
- L-Aspartate => N-Acetyl-L-aspartate. Acetyl-CoA + L-Aspartate <=> CoA + N-Acetyl-L-aspartate (R00487, EC 2.3.1.17). Catalysed by aspartate N-acetyltransferase: ASPNAT (141118477).
- N-Acetyl-L-aspartate => L-Aspartate. N-Acetyl-L-aspartate + H2O <=> Acetate + L-Aspartate (R00488, EC 3.5.1.15). Catalysed by aspartoacylase: ASPA (141129113).
- L-Aspartate <=> L-Asparagine. ATP + L-Aspartate + L-Glutamine + H2O <=> AMP + Diphosphate + L-Asparagine + L-Glutamate (R00578, EC 6.3.5.4). Catalysed by asparagine synthase (glutamine-hydrolysing): ASNS (141144150).
- L-Aspartate => N6-(1,2-Dicarboxyethyl)-AMP. GTP + IMP + L-Aspartate <=> GDP + Orthophosphate + N6-(1,2-Dicarboxyethyl)-AMP (R01135, EC 6.3.4.4). Catalysed by adenylosuccinate synthase: ADSS1 (141117083).
- N6-(1,2-Dicarboxyethyl)-AMP => Fumarate. N6-(1,2-Dicarboxyethyl)-AMP <=> Fumarate + AMP (R01083, EC 4.3.2.2). Catalysed by adenylosuccinate lyase: ADSL (141103251).
- L-Aspartate => N-Carbamoyl-L-aspartate. Carbamoyl phosphate + L-Aspartate <=> Orthophosphate + N-Carbamoyl-L-aspartate (R01397, EC 2.1.3.2). Catalysed by carbamoyl-phosphate synthase / aspartate carbamoyltransferase / dihydroorotase: CAD.
- L-Aspartate => N-(L-Arginino)succinate. ATP + L-Citrulline + L-Aspartate <=> AMP + Diphosphate + N-(L-Arginino)succinate (R01954, EC 6.3.4.5). Catalysed by argininosuccinate synthase: ASS1 (141108660).
- N-(L-Arginino)succinate => Fumarate. N-(L-Arginino)succinate <=> Fumarate + L-Arginine (R01086, EC 4.3.2.1). Catalysed by argininosuccinate lyase: ASL (141128056).
- N-Acetyl-L-aspartate => N-Acetylaspartylglutamate. ATP + N-Acetyl-L-aspartate + L-Glutamate <=> ADP + Orthophosphate + N-Acetylaspartylglutamate (R10678, EC 6.3.2.41, 6.3.2.42). Catalysed by beta-citrylglutamate/N-acetylaspartylglutamate synthase: RIMKLB; N-acetylaspartylglutamate/N-acetylaspartylglutamylglutamate synthase: RIMKLA (141111227).
- N-Acetylaspartylglutamate => N-Acetyl-L-aspartate. N-Acetylaspartylglutamate + H2O <=> N-Acetyl-L-aspartate + L-Glutamate (R10687, EC 3.4.17.21). Catalysed by glutamate carboxypeptidase II (folate hydrolase 1): 141126910.
- N-Acetylaspartylglutamate => N-Acetylaspartylglutamylglutamate. ATP + N-Acetylaspartylglutamate + L-Glutamate <=> ADP + Orthophosphate + N-Acetylaspartylglutamylglutamate (R10693, EC 6.3.2.42). Catalysed by N-acetylaspartylglutamate/N-acetylaspartylglutamylglutamate synthase: RIMKLA.
- N-Acetylaspartylglutamylglutamate => N-Acetylaspartylglutamate. N-Acetylaspartylglutamylglutamate + H2O <=> N-Acetylaspartylglutamate + L-Glutamate (R10688, EC 3.4.17.21). Catalysed by glutamate carboxypeptidase II (folate hydrolase 1): 141126910.

This pathway is Alanine, aspartate and glutamate metabolism - Aquarana catesbeiana (American bullfrog).
KEGG pathway acat00250
Class: Metabolism > Amino acid metabolism

Modules complete in this genome:
- GABA (gamma-Aminobutyrate) shunt (M00027)
